Organism: Cyanidioschyzon merolae
Source: MapMan bin assignment (Mercator4 X4, Ensembl Plants 39)

LpxA UDP-N-acetylglucosamine O-acyltransferase (1):
lpxA

LpxC UDP-3-O-acyl N-acetylglucosamine deacetylase (1):
- lpxC (UDP-3-O-[3-hydroxymyristoyl] GlcNAc deacetylase)

LpxD UDP-3-O-(3-hydroxymyristoyl)glucosamine N-acyltransferase (1):
- CYME_CMP067C (UDP-3-O-[3-hydroxymyristoyl] glucosamine N-acyltransferase)

MapMan bin: Lipid metabolism > lipid A synthesis
Identifier: 5.6
Parent bin: Lipid metabolism
Child terms with annotated genes: Lipid metabolism > lipid A synthesis > LpxA UDP-N-acetylglucosamine O-acyltransferase (1); Lipid metabolism > lipid A synthesis > LpxC UDP-3-O-acyl N-acetylglucosamine deacetylase (1); Lipid metabolism > lipid A synthesis > LpxD UDP-3-O-(3-hydroxymyristoyl)glucosamine N-acyltransferase (1)
